One subsystem of EMBL GEMs Perlucidibaca aquatica BK296, a genome-scale metabolic model of Perlucidibaca aquatica BK296: 36 reactions and 31 genes.
The model file names no subsystems; reactions are grouped by the subsystem or pathway that their identifiers have in BiGG, VMH, KEGG or MetaCyc, so a group may be only a fragment of its pathway.

1. S-Propane-1,2-diol facilitated transport
   (S)-Propane-1,2-diol [extracellular space] <=> (S)-Propane-1,2-diol [cytosol]
   Genes: WP_068858095.1

2. Lacaldehyde reductase (S-propane-1,2-diol forming), EC 1.1.1.77
   H+ + L-Lactaldehyde + NADH <=> (S)-Propane-1,2-diol + NAD+  (cytosol)
   Genes: WP_068857459.1 or WP_068860105.1

3. 5-dehydro-D-gluconate reductase, EC 1.1.1.69
   5-Dehydro-D-gluconate + H+ + NADPH <=> D-Gluconate + NADP+  (cytosol)
   Genes: WP_068860084.1

4. Arabinose-5-phosphate isomerase, EC 5.3.1.13
   D-Ribulose 5-phosphate <=> D-Arabinose 5-phosphate  (cytosol)
   Genes: WP_068860344.1

5. N-acetylmuramate 6-phosphate hydrolase, EC 4.2.1.126
   N-acetylmuramate 6-phosphate + H2O => N-Acetyl-D-glucosamine 6-phosphate + D-Lactate  (cytosol)

6. Alcohol dehydrogenase (methanol), EC 1.1.1.244
   Methanol + NAD+ <=> Formaldehyde + H+ + NADH  (cytosol)
   Genes: WP_068860105.1

7. Alcohol dehydrogenase (glycerol), EC 1.1.1.72
   D-Glyceraldehyde + H+ + NADH <=> Glycerol + NAD+  (cytosol)
   Genes: WP_068858042.1 or WP_068860071.1

8. Glycerol kinase, EC 2.7.1.30
   ATP + Glycerol => ADP + Glycerol 3-phosphate + H+  (cytosol)
   Genes: WP_068858293.1

9. Glycerol-3-phosphate dehydrogenase (NADP), EC 1.1.1.94
   Glycerol 3-phosphate + NADP+ <=> Dihydroxyacetone phosphate + H+ + NADPH  (cytosol)
   Genes: WP_068858553.1

10. Alcohol dehydrogenase (butanol), EC 1.1.1, 1.1.1.-
   NAD+ + Butanol <=> Butanal + H+ + NADH  (cytosol)
   Genes: WP_068858042.1 or WP_068860105.1

11. Aldehyde dehydrogenase (butanal, NAD)
   Butanal + H2O + NAD+ => Butyrate (n-C4:0) + 2 H+ + NADH  (cytosol)
   Genes: WP_068857459.1

12. Butyraldehyde:ferredoxin oxidoreductase
   Butanal + H2O + Ferredoxin (oxidized form 4:2) <=> Butyrate (n-C4:0) + 3 H+ + Ferredoxin (reduced form 4:2)  (cytosol)

13. 4-methyl-2-oxopentaoate dehydrogenase (ferredoxin)
   4-Methyl-2-oxopentanoate + CoA + Ferredoxin (oxidized form 4:2) <=> CO2 + H+ + Isovaleryl-CoA + Ferredoxin (reduced form 4:2)  (cytosol)

14. 3-methyl-2-oxobutanoate dehydrogenase (ferredoxin)
   3-Methyl-2-oxobutanoate + CoA + Ferredoxin (oxidized form 4:2) <=> CO2 + H+ + Isobutyryl-CoA + Ferredoxin (reduced form 4:2)  (cytosol)

15. 3-oxoacid CoA-transferase (Succinyl-CoA: 3-methylbutanoate)
   Succinyl-CoA + 3-Methylbutanoic acid <=> Succinate + Isovaleryl-CoA  (cytosol)
   Genes: WP_068859149.1

16. Methylisocitrate lyase, EC 4.1.3.30
   Methylisocitrate <=> Pyruvate + Succinate  (cytosol)
   Genes: WP_068859397.1

17. Aldehyde dehydrogenase (acetaldehyde, NAD), EC 1.2.1.5
   Acetaldehyde + H2O + NAD+ => Acetate + 2 H+ + NADH  (cytosol)
   Genes: WP_068857459.1

18. L-fucose isomerase, EC 5.3.1.3
   D Arabinose <=> D-Ribulose  (cytosol)
   Genes: WP_068860112.1

19. 3,5-cyclic-nucleotide phosphodiesterase
   H2O + Cyclic diguanosine monophosphate => H+ + 5-Phosphoguanylyl(3->5)guanosine  (cytosol)
   Genes: WP_068857420.1 or WP_068857584.1 or WP_068857740.1 or WP_068857980.1

20. Formyl-CoA Transferase, EC 2.8.3.16
   Formyl-CoA + Oxalate <=> Formate + Oxalyl-CoA  (cytosol)
   Genes: WP_082968772.1

21. Hexokinase (D-mannose:ATP), EC 2.7.1.7
   ATP + D-Mannose => ADP + H+ + D-Mannose 6-phosphate  (cytosol)

22. Phosphomannomutase, EC 5.4.2.8
   D-Mannose 1-phosphate <=> D-Mannose 6-phosphate  (cytosol)
   Genes: WP_068857984.1 or WP_068858289.1

23. Hydroxypyruvate isomerase, EC 5.3.1.22
   Hydroxypyruvate <=> 2-Hydroxy-3-oxopropanoate  (cytosol)
   Genes: WP_068857522.1

24. Tartronate semialdehyde reductase, EC 1.1.1.60
   2-Hydroxy-3-oxopropanoate + H+ + NADH <=> (R)-Glycerate + NAD+  (cytosol)
   Genes: WP_068857521.1 or WP_068858510.1

25. Lactaldehyde dehydrogenase, EC 1.2.1.22
   H2O + L-Lactaldehyde + NAD+ => 2 H+ + L-Lactate + NADH  (cytosol)
   Genes: WP_068857459.1 or WP_068860071.1

26. Phosphoglycolate phosphatase, EC 3.1.3.18
   2-Phosphoglycolate + H2O => Glycolate + Phosphate  (cytosol)
   Genes: WP_068857986.1 or WP_068860746.1

27. Phosphoglucomutase, EC 5.4.2.5
   D-Glucose 1-phosphate <=> D-Glucose 6-phosphate  (cytosol)
   Genes: WP_068858289.1 or WP_068858657.1

28. Phosphopentomutase, EC 5.4.2, 5.4.2.2, 5.4.2.7
   Alpha-D-Ribose 1-phosphate <=> Alpha-D-Ribose 5-phosphate  (cytosol)
   Genes: WP_068858289.1

29. Ribokinase, EC 2.7.1.15
   ATP + D-Ribose => ADP + H+ + Alpha-D-Ribose 5-phosphate  (cytosol)

30. UDPglucose 4-epimerase, EC 5.1.3.2
   UDPglucose <=> UDPgalactose  (cytosol)
   Genes: WP_068858294.1

31. Acetate-CoA ligase (ADP-forming), EC 6.2.1.13
   ATP + CoA + Propionate (n-C3:0) => ADP + Phosphate + Propanoyl-CoA  (cytosol)
   Genes: WP_068860511.1

32. 2-methylcitrate synthase, EC 2.3.3.5
   H2O + Oxaloacetate + Propanoyl-CoA => 2-Methylcitrate + CoA + H+  (cytosol)
   Genes: WP_068859395.1

33. 2-methylcitrate dehydratase, EC 4.2.1.79
   2-Methylcitrate => Cis-2-Methylaconitate + H2O  (cytosol)

34. 2-methylisocitrate dehydratase, EC 4.2.1.99
   Cis-2-Methylaconitate + H2O <=> Methylisocitrate  (cytosol)
   Genes: WP_068858177.1 or WP_068859393.1

35. Phosphate acetyltransferase, EC 2.3.1.8
   Phosphate + Propanoyl-CoA => CoA + Propanoyl phosphate  (cytosol)

36. Propionate kinase, EC 2.7.2.15
   ADP + Propanoyl phosphate <=> ATP + Propionate (n-C3:0)  (cytosol)
   Genes: WP_068858648.1

Subsystem: Alternate Carbon Metabolism